SapurV1A.0555s0160 targets
Salix purpurea, PlantRegMap

Method: promoter scan with the factor's binding motif, no further support

Genes with the motif in their promoter (651):
SapurV1A.0110s0370, SapurV1A.0813s0040, SapurV1A.0124s0170, SapurV1A.0057s0250, SapurV1A.0423s0080, SapurV1A.0066s0220, SapurV1A.0141s0070, SapurV1A.0014s0220, SapurV1A.0094s0200, SapurV1A.0001s1550, SapurV1A.3210s0020, SapurV1A.0048s0400, SapurV1A.0555s0090, SapurV1A.0089s0710, SapurV1A.0001s2910, SapurV1A.1522s0030, SapurV1A.0011s0530, SapurV1A.0211s0100, SapurV1A.0002s0180, SapurV1A.2228s0010, SapurV1A.1065s0060, SapurV1A.0204s0220, SapurV1A.0960s0060, SapurV1A.0643s0100, SapurV1A.0909s0100,
SapurV1A.0220s0280, SapurV1A.0395s0240, SapurV1A.0188s0360, SapurV1A.0511s0210, SapurV1A.0041s0320, SapurV1A.0017s0230, SapurV1A.5012s0020, SapurV1A.0149s0050, SapurV1A.1370s0110, SapurV1A.0118s0550, SapurV1A.0472s0190, SapurV1A.2044s0040, SapurV1A.0162s0040, SapurV1A.0200s0330, SapurV1A.0032s0620, SapurV1A.5752s0020, SapurV1A.0017s0010, SapurV1A.0048s0530, SapurV1A.0865s0040, SapurV1A.0017s0160, SapurV1A.0379s0350, SapurV1A.0098s0070, SapurV1A.2675s0020, SapurV1A.1173s0020, SapurV1A.0006s1480,
SapurV1A.0179s0110, SapurV1A.0259s0230, SapurV1A.0905s0030, SapurV1A.0622s0080, SapurV1A.0017s0760, SapurV1A.0449s0010, SapurV1A.1970s0010, SapurV1A.0218s0450, SapurV1A.0554s0200, SapurV1A.4351s0010, SapurV1A.0976s0070, SapurV1A.0386s0130, SapurV1A.0490s0020, SapurV1A.0001s1940, SapurV1A.0261s0050, SapurV1A.2044s0010, SapurV1A.0405s0080, SapurV1A.0691s0150, SapurV1A.1143s0020, SapurV1A.0268s0140, SapurV1A.0416s0050, SapurV1A.1567s0010, SapurV1A.0495s0030, SapurV1A.2098s0010, SapurV1A.0001s1760,
SapurV1A.1450s0090, SapurV1A.5739s0010, SapurV1A.0173s0010, SapurV1A.0991s0050, SapurV1A.3109s0030, SapurV1A.0016s0400, SapurV1A.0127s0110, SapurV1A.1311s0040, SapurV1A.1230s0030, SapurV1A.0876s0060, SapurV1A.0059s0650, SapurV1A.0123s0340, SapurV1A.1703s0020, SapurV1A.0823s0110, SapurV1A.0920s0070, SapurV1A.0010s1060, SapurV1A.0382s0080, SapurV1A.0223s0150, SapurV1A.0016s0450, SapurV1A.2571s0020, SapurV1A.0142s0430, SapurV1A.6209s0010, SapurV1A.0025s0380, SapurV1A.1100s0140, SapurV1A.0098s0130,
SapurV1A.1101s0050, SapurV1A.0657s0180, SapurV1A.0523s0140, SapurV1A.0121s0110, SapurV1A.0019s0650, SapurV1A.0153s0040, SapurV1A.0058s0150, SapurV1A.0067s0200, SapurV1A.0478s0100, SapurV1A.0494s0010, SapurV1A.0064s0220, SapurV1A.0559s0050, SapurV1A.1048s0080, SapurV1A.1506s0040, SapurV1A.0483s0020, SapurV1A.2252s0010, SapurV1A.0386s0230, SapurV1A.1811s0010, SapurV1A.0609s0030, SapurV1A.0117s0270, SapurV1A.0414s0040, SapurV1A.1294s0020, SapurV1A.4754s0030, SapurV1A.2247s0030, SapurV1A.0107s0410,
SapurV1A.3069s0030, SapurV1A.0205s0150, SapurV1A.0330s0250, SapurV1A.0007s1240, SapurV1A.1134s0020, SapurV1A.0093s0130, SapurV1A.1768s0020, SapurV1A.0313s0120, SapurV1A.0171s0090, SapurV1A.0309s0150, SapurV1A.1175s0020, SapurV1A.1736s0050, SapurV1A.0035s0480, SapurV1A.1258s0100, SapurV1A.1353s0010, SapurV1A.0198s0110, SapurV1A.0203s0260, SapurV1A.0706s0090, SapurV1A.0371s0360, SapurV1A.0960s0050, SapurV1A.0238s0160, SapurV1A.2129s0030, SapurV1A.0975s0100, SapurV1A.0089s0370, SapurV1A.0072s0050,
SapurV1A.0024s0880, SapurV1A.0137s0070, SapurV1A.0002s0500, SapurV1A.3542s0010, SapurV1A.0147s0330, SapurV1A.0493s0280, SapurV1A.1138s0070, SapurV1A.0081s0300, SapurV1A.0079s0050, SapurV1A.0233s0360, SapurV1A.1900s0040, SapurV1A.2151s0010, SapurV1A.0256s0040, SapurV1A.1104s0030, SapurV1A.2855s0010, SapurV1A.0423s0150, SapurV1A.0627s0080, SapurV1A.0034s0440, SapurV1A.0001s0050, SapurV1A.1670s0050, SapurV1A.2320s0010, SapurV1A.1070s0150, SapurV1A.0763s0020, SapurV1A.1469s0020, SapurV1A.0839s0010,
SapurV1A.3484s0010, SapurV1A.0755s0120, SapurV1A.0012s0710, SapurV1A.2631s0040, SapurV1A.0159s0310, SapurV1A.0139s0200, SapurV1A.0200s0160, SapurV1A.0163s0040, SapurV1A.0423s0070, SapurV1A.0031s0450, SapurV1A.0828s0100, SapurV1A.0340s0080, SapurV1A.0251s0210, SapurV1A.0093s0610, SapurV1A.0132s0100, SapurV1A.3362s0010, SapurV1A.0376s0030, SapurV1A.0787s0010, SapurV1A.0535s0040, SapurV1A.0108s0200, SapurV1A.1856s0040, SapurV1A.0206s0320, SapurV1A.0015s0630, SapurV1A.0135s0280, SapurV1A.0045s0730,
SapurV1A.0322s0190, SapurV1A.1301s0040, SapurV1A.0804s0040, SapurV1A.0067s0300, SapurV1A.0512s0090, SapurV1A.0277s0180, SapurV1A.3339s0010, SapurV1A.0135s0110, SapurV1A.1635s0030, SapurV1A.1282s0010, SapurV1A.0245s0030, SapurV1A.6102s0010, SapurV1A.0611s0090, SapurV1A.1461s0060, SapurV1A.0511s0170, SapurV1A.0369s0210, SapurV1A.0009s0570, SapurV1A.0174s0140, SapurV1A.0061s0220, SapurV1A.0008s0610, SapurV1A.0241s0060, SapurV1A.2004s0040, SapurV1A.0186s0110, SapurV1A.0451s0070, SapurV1A.0369s0160,
SapurV1A.0735s0150, SapurV1A.0016s0870, SapurV1A.0079s0340, SapurV1A.1108s0040, SapurV1A.0179s0070, SapurV1A.1253s0160, SapurV1A.0477s0040, SapurV1A.0001s0040, SapurV1A.0673s0150, SapurV1A.0500s0160, SapurV1A.0626s0010, SapurV1A.0076s0260, SapurV1A.2986s0010, SapurV1A.0789s0060, SapurV1A.2232s0010, SapurV1A.0056s0630, SapurV1A.0268s0280, SapurV1A.5961s0010, SapurV1A.2552s0010, SapurV1A.3627s0010, SapurV1A.1190s0020, SapurV1A.0818s0050, SapurV1A.1211s0090, SapurV1A.0119s0050, SapurV1A.0034s0110,
SapurV1A.0136s0130, SapurV1A.0027s0690, SapurV1A.0656s0130, SapurV1A.0948s0060, SapurV1A.0124s0450, SapurV1A.2292s0050, SapurV1A.0316s0200, SapurV1A.0383s0120, SapurV1A.0212s0180, SapurV1A.1037s0090, SapurV1A.0796s0070, SapurV1A.2114s0010, SapurV1A.0185s0120, SapurV1A.0020s0580, SapurV1A.2118s0030, SapurV1A.0311s0140, SapurV1A.0514s0080, SapurV1A.1640s0010, SapurV1A.0081s0450, SapurV1A.0367s0320, SapurV1A.0292s0240, SapurV1A.0871s0040, SapurV1A.0089s0420, SapurV1A.0261s0060, SapurV1A.0165s0220,
SapurV1A.0112s0040, SapurV1A.2163s0030, SapurV1A.0316s0180, SapurV1A.1327s0080, SapurV1A.1132s0050, SapurV1A.0635s0100, SapurV1A.0237s0230, SapurV1A.2028s0040, SapurV1A.6249s0010, SapurV1A.2078s0060, SapurV1A.1339s0060, SapurV1A.0345s0290, SapurV1A.0468s0210, SapurV1A.0369s0020, SapurV1A.1143s0010, SapurV1A.0010s0890, SapurV1A.0188s0190, SapurV1A.0764s0020, SapurV1A.0066s0160, SapurV1A.0114s0320, SapurV1A.1090s0070, SapurV1A.0113s0350, SapurV1A.0190s0160, SapurV1A.0431s0030, SapurV1A.0325s0240,
SapurV1A.0341s0150, SapurV1A.0198s0370, SapurV1A.1172s0020, SapurV1A.4944s0010, SapurV1A.0084s0470, SapurV1A.0304s0210, SapurV1A.0301s0010, SapurV1A.0002s0720, SapurV1A.0048s0190, SapurV1A.0032s0070, SapurV1A.0001s0300, SapurV1A.0692s0010, SapurV1A.0202s0340, SapurV1A.0333s0020, SapurV1A.0065s0190, SapurV1A.0956s0070, SapurV1A.0342s0210, SapurV1A.2070s0030, SapurV1A.0399s0220, SapurV1A.0019s0050, SapurV1A.2079s0010, SapurV1A.0839s0120, SapurV1A.0123s0160, SapurV1A.0287s0090, SapurV1A.0034s0260,
SapurV1A.0003s0610, SapurV1A.0018s0010, SapurV1A.0482s0160, SapurV1A.0189s0320, SapurV1A.0098s0490, SapurV1A.0010s1150, SapurV1A.0019s1130, SapurV1A.0148s0090, SapurV1A.2187s0020, SapurV1A.0372s0170, SapurV1A.0154s0070, SapurV1A.0487s0030, SapurV1A.0271s0020, SapurV1A.0096s0260, SapurV1A.0023s0070, SapurV1A.0008s0540, SapurV1A.0027s0920, SapurV1A.0212s0120, SapurV1A.0047s0100, SapurV1A.4952s0010, SapurV1A.0228s0140, SapurV1A.0570s0050, SapurV1A.0023s0580, SapurV1A.1895s0020, SapurV1A.0096s0360,
SapurV1A.0128s0130, SapurV1A.0937s0040, SapurV1A.0001s1610, SapurV1A.0997s0120, SapurV1A.0126s0190, SapurV1A.0023s0850, SapurV1A.1249s0110, SapurV1A.0354s0350, SapurV1A.0353s0260, SapurV1A.1048s0090, SapurV1A.1596s0060, SapurV1A.1306s0030, SapurV1A.0122s0150, SapurV1A.0405s0070, SapurV1A.0527s0150, SapurV1A.0367s0110, SapurV1A.0168s0290, SapurV1A.6841s0010, SapurV1A.0015s0500, SapurV1A.0690s0040, SapurV1A.0113s0430, SapurV1A.0001s1870, SapurV1A.0532s0180, SapurV1A.0366s0040, SapurV1A.0067s0330,
SapurV1A.0815s0080, SapurV1A.2319s0010, SapurV1A.0665s0010, SapurV1A.0468s0220, SapurV1A.0207s0210, SapurV1A.0092s0380, SapurV1A.0368s0300, SapurV1A.1617s0090, SapurV1A.0070s0910, SapurV1A.5406s0010, SapurV1A.0250s0360, SapurV1A.2098s0030, SapurV1A.4657s0010, SapurV1A.2986s0020, SapurV1A.0808s0160, SapurV1A.0046s0220, SapurV1A.0645s0030, SapurV1A.0009s0680, SapurV1A.0120s0050, SapurV1A.1912s0040, SapurV1A.8200s0010, SapurV1A.0046s0280, SapurV1A.0149s0430, SapurV1A.1480s0090, SapurV1A.0087s0200,
SapurV1A.0559s0320, SapurV1A.0155s0180, SapurV1A.0066s0210, SapurV1A.0570s0010, SapurV1A.1355s0170, SapurV1A.0679s0090, SapurV1A.0998s0030, SapurV1A.0184s0300, SapurV1A.0079s0120, SapurV1A.0425s0050, SapurV1A.0353s0190, SapurV1A.1895s0010, SapurV1A.0080s0540, SapurV1A.0517s0210, SapurV1A.1567s0020, SapurV1A.0250s0030, SapurV1A.0005s0790, SapurV1A.0077s0450, SapurV1A.0041s0600, SapurV1A.5170s0010, SapurV1A.0790s0060, SapurV1A.0682s0100, SapurV1A.8765s0010, SapurV1A.0092s0060, SapurV1A.0138s0140,
SapurV1A.4558s0010, SapurV1A.1579s0040, SapurV1A.1994s0010, SapurV1A.5312s0010, SapurV1A.0088s0200, SapurV1A.0051s0710, SapurV1A.0547s0050, SapurV1A.0887s0060, SapurV1A.0915s0060, SapurV1A.1233s0090, SapurV1A.0424s0020, SapurV1A.0246s0140, SapurV1A.0061s0070, SapurV1A.1660s0010, SapurV1A.0511s0180, SapurV1A.0200s0470, SapurV1A.1938s0010, SapurV1A.0368s0260, SapurV1A.0072s0650, SapurV1A.0398s0020, SapurV1A.1955s0030, SapurV1A.0943s0080, SapurV1A.0544s0240, SapurV1A.0028s0420, SapurV1A.1624s0020,
SapurV1A.1242s0060, SapurV1A.0048s0620, SapurV1A.0653s0040, SapurV1A.0710s0090, SapurV1A.0201s0030, SapurV1A.0406s0210, SapurV1A.0017s1060, SapurV1A.0837s0050, SapurV1A.0036s1150, SapurV1A.0036s0570, SapurV1A.2483s0010, SapurV1A.0037s0240, SapurV1A.0223s0140, SapurV1A.0184s0160, SapurV1A.0172s0300, SapurV1A.0058s0040, SapurV1A.0179s0030, SapurV1A.0574s0090, SapurV1A.0268s0270, SapurV1A.0081s0110, SapurV1A.1262s0010, SapurV1A.0611s0040, SapurV1A.1433s0010, SapurV1A.0277s0320, SapurV1A.0051s0320,
SapurV1A.0252s0040, SapurV1A.0666s0120, SapurV1A.0580s0160, SapurV1A.0350s0190, SapurV1A.0096s0370, SapurV1A.0027s0580, SapurV1A.0072s0630, SapurV1A.0193s0160, SapurV1A.0086s0430, SapurV1A.2652s0010, SapurV1A.0891s0010, SapurV1A.0050s0120, SapurV1A.1588s0020, SapurV1A.0641s0020, SapurV1A.1480s0080, SapurV1A.0014s0200, SapurV1A.0535s0050, SapurV1A.0359s0310, SapurV1A.0211s0260, SapurV1A.0101s0010, SapurV1A.0087s0170, SapurV1A.1014s0030, SapurV1A.0689s0060, SapurV1A.0133s0320, SapurV1A.0642s0010,
SapurV1A.8762s0010, SapurV1A.0024s0220, SapurV1A.0083s0490, SapurV1A.1545s0080, SapurV1A.0216s0260, SapurV1A.0498s0270, SapurV1A.0051s0310, SapurV1A.0220s0010, SapurV1A.0161s0060, SapurV1A.0210s0060, SapurV1A.0470s0200, SapurV1A.2688s0010, SapurV1A.0069s0290, SapurV1A.0045s0270, SapurV1A.1410s0060, SapurV1A.0904s0030, SapurV1A.0047s0460, SapurV1A.1384s0010, SapurV1A.0586s0060, SapurV1A.5603s0010, SapurV1A.2719s0010, SapurV1A.0348s0290, SapurV1A.0301s0160, SapurV1A.0269s0220, SapurV1A.0477s0300,
SapurV1A.0029s0840, SapurV1A.0359s0120, SapurV1A.3282s0020, SapurV1A.0451s0080, SapurV1A.0517s0200, SapurV1A.1620s0030, SapurV1A.0408s0120, SapurV1A.0317s0180, SapurV1A.0070s0060, SapurV1A.0183s0330, SapurV1A.0021s0620, SapurV1A.0117s0380, SapurV1A.0754s0160, SapurV1A.0137s0180, SapurV1A.0277s0170, SapurV1A.4015s0010, SapurV1A.0311s0100, SapurV1A.1499s0050, SapurV1A.2370s0020, SapurV1A.0368s0120, SapurV1A.1361s0040, SapurV1A.0573s0260, SapurV1A.0056s0150, SapurV1A.1256s0050, SapurV1A.0096s0300,
SapurV1A.0424s0160, SapurV1A.0111s0260, SapurV1A.0418s0210, SapurV1A.0109s0040, SapurV1A.0186s0020, SapurV1A.1510s0010, SapurV1A.0178s0020, SapurV1A.0362s0290, SapurV1A.0227s0240, SapurV1A.1529s0010, SapurV1A.2434s0020, SapurV1A.1549s0040, SapurV1A.0058s0170, SapurV1A.0272s0250, SapurV1A.0068s0840, SapurV1A.1196s0110, SapurV1A.0655s0020, SapurV1A.0773s0100, SapurV1A.1622s0050, SapurV1A.0069s0080, SapurV1A.0037s0480, SapurV1A.0153s0630, SapurV1A.0056s0330, SapurV1A.0770s0070, SapurV1A.0293s0020,
SapurV1A.0016s0110, SapurV1A.0014s1190, SapurV1A.0015s0280, SapurV1A.0921s0120, SapurV1A.2489s0020, SapurV1A.0162s0430, SapurV1A.0806s0150, SapurV1A.0025s0820, SapurV1A.1148s0020, SapurV1A.0958s0150, SapurV1A.0179s0150, SapurV1A.0191s0300, SapurV1A.3871s0010, SapurV1A.0478s0110, SapurV1A.4603s0010, SapurV1A.0002s0100, SapurV1A.0421s0100, SapurV1A.0371s0330, SapurV1A.2954s0020, SapurV1A.0154s0260, SapurV1A.0783s0130, SapurV1A.0949s0030, SapurV1A.0841s0030, SapurV1A.0058s0610, SapurV1A.0691s0160,
SapurV1A.0533s0010, SapurV1A.1107s0030, SapurV1A.0057s0140, SapurV1A.0288s0200, SapurV1A.1363s0010, SapurV1A.0072s0400, SapurV1A.0055s0360, SapurV1A.0044s0500, SapurV1A.0024s0550, SapurV1A.0005s0090, SapurV1A.0472s0200, SapurV1A.2386s0030, SapurV1A.0710s0100, SapurV1A.0005s0210, SapurV1A.0289s0110, SapurV1A.0379s0330, SapurV1A.0056s0440, SapurV1A.0037s0120, SapurV1A.0322s0220, SapurV1A.0003s0150, SapurV1A.0172s0330, SapurV1A.0918s0020, SapurV1A.4312s0010, SapurV1A.0773s0090, SapurV1A.0356s0140,
SapurV1A.0231s0390, SapurV1A.0186s0450, SapurV1A.0758s0120, SapurV1A.0115s0200, SapurV1A.1505s0060, SapurV1A.2389s0030, SapurV1A.0424s0280, SapurV1A.0202s0210, SapurV1A.0635s0150, SapurV1A.1712s0020, SapurV1A.0109s0030, SapurV1A.4072s0010, SapurV1A.0153s0450, SapurV1A.1458s0090, SapurV1A.1225s0030, SapurV1A.0189s0120, SapurV1A.0004s0320, SapurV1A.0182s0280, SapurV1A.0168s0500, SapurV1A.0010s0810, SapurV1A.2592s0010, SapurV1A.1038s0050, SapurV1A.0027s0680, SapurV1A.0571s0180, SapurV1A.1253s0020,
SapurV1A.0255s0080
